MapMan bin: Protein homeostasis > protein quality control > smallHsp holdase chaperone activities > class-M-II protein
Species: Magnolia biondii
Database: MapMan bin assignment (PLAZA 5.0)
Identifier: 19.1.8.9
Parent bin: Protein homeostasis > protein quality control > smallHsp holdase chaperone activities

Genes assigned to this bin (2):
- MBI04_g24600_MAGBIO
- MBI04_g24601_MAGBIO
